Fatty acids biosynthesis in Haliscomenobacter hydrossis DSM 1100

Genome GCF_000212735.1 (Bacteroidota); 15 of 15 orthologous groups present.

- AccA, Acetyl-CoA carboxylase alpha subunit (COG0825; EC 6.4.1.2): HALHY_RS18955 (WP_013766161.1, 325 aa)
  hydrogencarbonate + acetyl-CoA + ATP = malonyl-CoA + ADP + phosphate + H(+)
- AccB, Biotin carboxyl carrier protein (COG0511): HALHY_RS12660 (WP_013764938.1, 173 aa)
- AccC, Biotin carboxylase (COG0439; EC 6.3.4.14): HALHY_RS04395 (WP_013763339.1, 506 aa)
  N(6)-biotinyl-L-lysyl-[protein] + hydrogencarbonate + ATP = N(6)-carboxybiotinyl-L-lysyl-[protein] + ADP + phosphate + H(+)
- AccD, Acetyl-CoA carboxylase beta subunit (COG0777; EC 6.4.1.2): HALHY_RS28165 (WP_013767981.1, 288 aa)
  hydrogencarbonate + acetyl-CoA + ATP = malonyl-CoA + ADP + phosphate + H(+)
- FabD, Malonyl CoA-acyl carrier protein transacylase (COG0331; EC 2.3.1.39): HALHY_RS05475 (WP_013763539.1, 293 aa)
  holo-[ACP] + malonyl-CoA = malonyl-[ACP] + CoA
- FabH, 3-oxoacyl-[acyl-carrier-protein] synthase III (COG0332; EC 2.3.1.41;EC 2.3.1.180): HALHY_RS09720 (WP_013764376.1, 329 aa), HALHY_RS12670 (WP_013764940.1, 333 aa), HALHY_RS13120 (WP_013765025.1, 329 aa), HALHY_RS30635 (WP_013768465.1, 355 aa)
  a fatty acyl-[ACP] + malonyl-[ACP] + H(+) = a 3-oxoacyl-[ACP] + holo-[ACP] + CO2; malonyl-[ACP] + acetyl-CoA + H(+) = 3-oxobutanoyl-[ACP] + CO2 + CoA
- FabG, 3-oxoacyl-[acyl-carrier-protein] reductase (COG1028; EC 1.1.1.100): HALHY_RS01055 (WP_013762686.1, 263 aa), HALHY_RS02375 (WP_013762944.1, 255 aa), HALHY_RS03765 (WP_013763224.1, 252 aa), HALHY_RS04885 (WP_044233466.1, 197 aa), HALHY_RS05785 (WP_013763599.1, 698 aa), HALHY_RS06100 (WP_013763660.1, 233 aa), HALHY_RS07085 (WP_013763857.1, 255 aa), HALHY_RS09740 (WP_013764380.1, 247 aa), HALHY_RS10160 (WP_013764459.1, 284 aa), HALHY_RS13425 (WP_013765085.1, 202 aa), HALHY_RS13500 (WP_013765100.1, 262 aa), HALHY_RS18775 (WP_013766129.1, 256 aa), HALHY_RS20745 (WP_013766522.1, 257 aa), HALHY_RS21970 (WP_148270763.1, 256 aa), HALHY_RS22380 (WP_013766843.1, 256 aa), HALHY_RS22395 (WP_013766846.1, 272 aa), HALHY_RS22555 (WP_013766880.1, 248 aa), HALHY_RS27770 (WP_013767902.1, 254 aa), HALHY_RS29365 (WP_013768219.1, 270 aa), HALHY_RS30670 (WP_013768473.1, 253 aa), HALHY_RS34070 (WP_013769145.1, 259 aa)
  a (3R)-hydroxyacyl-[ACP] + NADP(+) = a 3-oxoacyl-[ACP] + NADPH + H(+)
- FabA, 3-hydroxymyristoyl/3-hydroxydecanoyl-[acyl carrier protein] dehydratase (COG0764; EC 4.2.1.59): HALHY_RS23600 (WP_013767081.1, 463 aa)
  a (3R)-hydroxyacyl-[ACP] = a (2E)-enoyl-[ACP] + H2O
- FabI, Enoyl-[acyl-carrier-protein] reductase (COG0623; EC 1.3.1.9): HALHY_RS22620 (WP_013766893.1, 267 aa)
  a 2,3-saturated acyl-[ACP] + NAD(+) = a (2E)-enoyl-[ACP] + NADH + H(+)
- FabB, 3-oxoacyl-[acyl-carrier-protein] synthase (COG0304; EC 2.3.1.41): HALHY_RS12875 (WP_013764982.1, 417 aa), HALHY_RS26230 (WP_013767598.1, 387 aa)
  a fatty acyl-[ACP] + malonyl-[ACP] + H(+) = a 3-oxoacyl-[ACP] + holo-[ACP] + CO2
- PaaJ, Acetyl-CoA acetyltransferase (COG0183; EC 2.3.1.9): HALHY_RS02115 (WP_013762893.1, 395 aa), HALHY_RS06855 (WP_013763810.1, 401 aa), HALHY_RS25045 (WP_013767363.1, 401 aa), HALHY_RS26930 (WP_013767736.1, 389 aa)
  2 acetyl-CoA = acetoacetyl-CoA + CoA
- FadB, 3-hydroxyacyl-CoA dehydrogenase (COG1250; EC 1.1.1.35): HALHY_RS00905 (WP_013762656.1, 296 aa), HALHY_RS06850 (WP_013763809.1, 716 aa), HALHY_RS19060 (WP_013766182.1, 377 aa), HALHY_RS26925 (WP_013767735.1, 795 aa)
  a (3S)-3-hydroxyacyl-CoA + NAD(+) = a 3-oxoacyl-CoA + NADH + H(+)
- CaiD, Enoyl-CoA hydratase/carnithine racemase (COG1024; EC 4.2.1.17;EC 4.2.1.149): HALHY_RS02335 (WP_218921465.1, 252 aa), HALHY_RS06850 (WP_013763809.1, 716 aa), HALHY_RS12185 (WP_013764847.1, 258 aa), HALHY_RS20680 (WP_013766508.1, 254 aa), HALHY_RS25780 (WP_013767506.1, 260 aa), HALHY_RS26925 (WP_013767735.1, 795 aa)
  (1) a 4-saturated-(3S)-3-hydroxyacyl-CoA = a (3E)-enoyl-CoA + H2O. (2) a (3S)-3-hydroxyacyl-CoA = a (2E)-enoyl-CoA + H2O; (R)-carnitinyl-CoA = crotonobetainyl-CoA + H2O
- CaiA, Acyl-CoA dehydrogenase (COG1960; EC 1.3.99.-): HALHY_RS00500 (WP_013762577.1, 400 aa), HALHY_RS02315 (WP_013762932.1, 381 aa), HALHY_RS02355 (WP_013762940.1, 604 aa), HALHY_RS09265 (WP_013764283.1, 407 aa), HALHY_RS20040 (WP_013766377.1, 385 aa), HALHY_RS30225 (WP_013768386.1, 598 aa), HALHY_RS32105 (WP_013768750.1, 601 aa)
- AcpP, Acyl carrier protein (COG0236): HALHY_RS07360 (WP_013763912.1, 83 aa), HALHY_RS12870 (WP_013764981.1, 79 aa)
